Organism: Parasphingorhabdus halotolerans. Proteins placed by automatic annotation (unreviewed entries).

Sub-pathway: isopentenyl diphosphate from 1-deoxy-D-xylulose 5-phosphate
Step 1 of 6: 1-deoxy-D-xylulose-5-phosphate reductoisomerase (EC 1.1.1.267). Genes: dxr (HF685_00015, A0A6H2DIT1)
  2-C-methyl-D-erythritol 4-phosphate + NADP(+) = 1-deoxy-D-xylulose 5-phosphate + NADPH + H(+) [RHEA:13717]
Step 3 of 6: 4-(cytidine 5'-diphospho)-2-C-methyl-D-erythritol kinase (EC 2.7.1.148). Genes: ispE (HF685_02485, A0A6H2DPN1)
  4-CDP-2-C-methyl-D-erythritol + ATP = 4-CDP-2-C-methyl-D-erythritol 2-phosphate + ADP + H(+) [RHEA:18437]
Step 4 of 6: 2-C-methyl-D-erythritol 2,4-cyclodiphosphate synthase (EC 4.6.1.12); 2-C-methyl-D-erythritol 4-phosphate cytidylyltransferase (EC 2.7.7.60). Genes: ispDF (HF685_01975, A0A6H2DR65)
  4-CDP-2-C-methyl-D-erythritol 2-phosphate = 2-C-methyl-D-erythritol 2,4-cyclic diphosphate + CMP [RHEA:23864]
  2-C-methyl-D-erythritol 4-phosphate + CTP + H(+) = 4-CDP-2-C-methyl-D-erythritol + diphosphate [RHEA:13429]
Step 5 of 6: (E)-4-hydroxy-3-methylbut-2-enyl-diphosphate synthase (flavodoxin) (EC 1.17.7.3). Genes: ispG (HF685_13725, A0A6H2DP98)
  (2E)-4-hydroxy-3-methylbut-2-enyl diphosphate + oxidized [flavodoxin] + H2O + 2 H(+) = 2-C-methyl-D-erythritol 2,4-cyclic diphosphate + reduced [flavodoxin] [RHEA:43604]
Step 6 of 6: 4-hydroxy-3-methylbut-2-enyl diphosphate reductase (EC 1.17.7.4). Genes: ispH (HF685_06950, A0A6H2DMS0)
  isopentenyl diphosphate + 2 oxidized [2Fe-2S]-[ferredoxin] + H2O = (2E)-4-hydroxy-3-methylbut-2-enyl diphosphate + 2 reduced [2Fe-2S]-[ferredoxin] + 2 H(+) [RHEA:24488]
  dimethylallyl diphosphate + 2 oxidized [2Fe-2S]-[ferredoxin] + H2O = (2E)-4-hydroxy-3-methylbut-2-enyl diphosphate + 2 reduced [2Fe-2S]-[ferredoxin] + 2 H(+) [RHEA:24825]

Pathway: isopentenyl diphosphate biosynthesis via DXP pathway (isoprenoid biosynthesis) in Parasphingorhabdus halotolerans.
